(S)-allantoin degradation in Rhodococcoides fascians

Class: Nitrogen metabolism. Proteins placed by automatic annotation (unreviewed entries).

Sub-pathway: (S)-ureidoglycolate from allantoate (aminidohydrolase route)
Step 1 of 1: allantoicase (EC 3.5.3.4). Genes: alc (A3Q41_00874, A0A143QI48)
  allantoate + H2O = (S)-ureidoglycolate + urea [RHEA:11016]
